5-methoxycarbonylmethyl-2-thiouridine-tRNA biosynthesis in Lachancea nothofagi CBS 11611

Class: tRNA modification. Proteins placed by automatic annotation (unreviewed entries).

Member: tRNA carboxymethyluridine synthase (EC 2.3.1.311). Genes: LANO_0E08394G (A0A1G4JVA8)
  uridine(34) in tRNA + acetyl-CoA + S-adenosyl-L-methionine + H2O = 5-(carboxymethyl)uridine(34) in tRNA + 5'-deoxyadenosine + L-methionine + CoA + 2 H(+) [RHEA:61020]
Other members. Genes: LANO_0C08416G (A0A1G4J9A0), NCS6 (LANO_0D01684G, A0A1G4JE90), LANO_0E07954G (A0A1G4JUV2), NCS2 (LANO_0E12794G, A0A1G4JYD9), LANO_0E15962G (A0A1G4K1I3), LANO_0H18536G (A0A1G4KNC7), URM1 (LANO_0H19130G, A0A1G4KNH5), UBA4 (LANO_0H22562G, A0A1G4KNM0)
